# Ighv1-64
Organism: Mus musculus (translated from human by orthology)
Identifier: A0A075B5X3

Regulation collected from pathway and interaction resources:
Arid3a (AT-rich interactive domain-containing protein 3A) acts on Ighv1-64 [SPIKE; PMID 12193717]
Foxp3 (Forkhead box protein P3) regulates transcription of Ighv1-64 [HTRIdb; PMID 20554955]
Transcription factors without a cited paper, each regulates transcription of Ighv1-64: Arid3a [TFe, DoRothEA confidence A]